Organism: Aspergillus phoenicis ATCC 13157. Proteins placed by automatic annotation (unreviewed entries).

Sub-pathway: acetoacetyl-CoA from succinyl-CoA
Step 1 of 1: 3-oxoacid CoA-transferase (EC 2.8.3.5). Genes: M752DRAFT_317376 (A0A370PVZ9), M752DRAFT_310143 (A0A370PWQ5), M752DRAFT_316463 (A0A370PYZ8)
  a 3-oxo acid + succinyl-CoA = a 3-oxoacyl-CoA + succinate [RHEA:24564]

Pathway: succinyl-CoA degradation (ketone metabolism) in Aspergillus phoenicis ATCC 13157.
